MapMan bin: Cell wall organisation > lignin > monolignol conjugation and polymerization > p-coumaroyl-CoA:monolignol transferase (PMT)
Species: Calamus simplicifolius
Database: MapMan bin assignment (PLAZA 5.0)
Identifier: 21.6.2.1
Parent bin: Cell wall organisation > lignin > monolignol conjugation and polymerization

Genes assigned to this bin (7):
CALSI_Maker00007059, CALSI_Maker00010527, CALSI_Maker00019315, CALSI_Maker00023649, CALSI_Maker00028787, CALSI_Maker00028788, CALSI_Maker00034640
